Organism: Quercus lobata
Source: MapMan bin assignment (PLAZA 5.0)

Genes assigned to this bin (3):
- LOC115954767 (gibberellin 20 oxidase 1-like)
- LOC115958937 (gibberellin 20 oxidase 2-like)
- LOC115962827 (gibberellin 20 oxidase 1-D-like)

MapMan bin: Phytohormone action > gibberellin > biosynthesis > gibberellin 20-oxidase
Identifier: 11.6.1.5
Parent bin: Phytohormone action > gibberellin > biosynthesis
